Pathway: Galactose metabolism - Dyella sp. GSA-30
KEGG pathway dyg00052
Organism: Dyella sp. GSA-30 (Prokaryotes > Bacteria > other Gammaproteobacteria > Dyella)
Projected from a reference pathway through KEGG orthologs, so not all of it need apply to this organism.
Class: Metabolism > Carbohydrate metabolism

## Galactonate degradation, De Ley-Doudoroff pathway, galactonate => glycerate-3P (module M00552, complete in this genome)
(1) D-Galactonate => 2-Dehydro-3-deoxy-D-galactonate. D-Galactonate <=> 2-Dehydro-3-deoxy-D-galactonate + H2O (R03033, EC 4.2.1.6). Catalysed by galactonate dehydratase: dgoD (DYGSA30_12160).
(2) 2-Dehydro-3-deoxy-D-galactonate => 2-Dehydro-3-deoxy-6-phospho-D-galactonate. ATP + 2-Dehydro-3-deoxy-D-galactonate <=> ADP + 2-Dehydro-3-deoxy-6-phospho-D-galactonate (R03387, EC 2.7.1.58). Catalysed by 2-dehydro-3-deoxygalactonokinase: dgoK (DYGSA30_12230).
(3) 2-Dehydro-3-deoxy-6-phospho-D-galactonate => D-Glyceraldehyde 3-phosphate. 2-Dehydro-3-deoxy-6-phospho-D-galactonate <=> Pyruvate + D-Glyceraldehyde 3-phosphate (R01064, EC 4.1.2.21). Catalysed by 2-dehydro-3-deoxyphosphogalactonate aldolase: DYGSA30_12170.
(4) D-Glyceraldehyde 3-phosphate => 3-Phospho-D-glyceroyl phosphate. D-Glyceraldehyde 3-phosphate + Orthophosphate + NAD+ <=> 3-Phospho-D-glyceroyl phosphate + NADH + H+ (R01061, EC 1.2.1.12). Catalysed by glyceraldehyde 3-phosphate dehydrogenase (phosphorylating): gap (DYGSA30_16230).
(5) 3-Phospho-D-glyceroyl phosphate => 3-Phospho-D-glycerate. ATP + 3-Phospho-D-glycerate <=> ADP + 3-Phospho-D-glyceroyl phosphate (R01512, EC 2.7.2.3). Catalysed by phosphoglycerate kinase: pgk (DYGSA30_16340).

## Galactose degradation, Leloir pathway, galactose => alpha-D-glucose-1P (module M00632, partly present)
(1) D-Galactose <=> alpha-D-Galactose (R10619, EC 5.1.3.3). Catalysed by aldose 1-epimerase: galM (DYGSA30_00400), DYGSA30_09980, DYGSA30_15340, DYGSA30_31590.
(2) alpha-D-Galactose => alpha-D-Galactose 1-phosphate. Reaction R01092. No gene is listed for this step.
(3) alpha-D-Galactose 1-phosphate + UDP-glucose <=> UDP-alpha-D-galactose + D-Glucose 1-phosphate. Reaction R00955. No gene is listed for this step.
(4) UDP-alpha-D-galactose <=> UDP-glucose. UDP-glucose <=> UDP-alpha-D-galactose (R00291, EC 5.1.3.2). Catalysed by UDP-glucose 4-epimerase: galE (DYGSA30_33500).

## Further reactions
  D-Tagatose 6-phosphate <=> D-Tagatose 1,6-bisphosphate. D-Tagatose 6-phosphate + ATP <=> D-Tagatose 1,6-bisphosphate + ADP (R03236, EC 2.7.1.11, 2.7.1.144). Catalysed by tagatose 6-phosphate kinase: lacC (DYGSA30_21720); ATP-dependent phosphofructokinase / diphosphate-dependent phosphofructokinase: pfkA (DYGSA30_13790).
  alpha-D-Glucose <=> alpha-D-Glucose 6-phosphate. ATP + alpha-D-Glucose <=> ADP + alpha-D-Glucose 6-phosphate (R01786, EC 2.7.1.2). Catalysed by glucokinase: glk_1 (DYGSA30_10500), glk_2 (DYGSA30_12590), glk_3 (DYGSA30_29230), glk_4 (DYGSA30_29810).
  Galactan => D-Galactose. Galactan + H2O <=> D-Galactose + Galactan (R01105, EC 3.2.1.23). Catalysed by beta-galactosidase: DYGSA30_21760, bga (DYGSA30_46370).
  alpha-D-Galactosyl-(1->3)-1D-myo-inositol <=> D-Galactose + myo-Inositol. alpha-D-Galactosyl-(1->3)-1D-myo-inositol + H2O <=> myo-Inositol + D-Galactose (R01194, EC 3.2.1.22). Catalysed by alpha-galactosidase: galA (DYGSA30_15350), DYGSA30_46380.
  Raffinose => Sucrose. Raffinose + H2O <=> D-Galactose + Sucrose (R01103, EC 3.2.1.22). Catalysed by alpha-galactosidase: galA, DYGSA30_46380.
  Sucrose => D-Glucose + D-Fructose. Sucrose + H2O <=> D-Fructose + D-Glucose (R00801, EC 3.2.1.20). Catalysed by alpha-glucosidase: aglA (DYGSA30_13110).
  Melibiose => D-Galactose + D-Glucose. Melibiose + H2O <=> D-Galactose + D-Glucose (R01101, EC 3.2.1.22). Catalysed by alpha-galactosidase: galA, DYGSA30_46380.
  Stachyose => D-Galactose + Raffinose. Stachyose + H2O <=> Raffinose + D-Galactose (R03634, EC 3.2.1.22). Catalysed by alpha-galactosidase: galA, DYGSA30_46380.
  D-Gal alpha 1->6D-Gal alpha 1->6D-Glucose => Melibiose + D-Galactose. D-Gal alpha 1->6D-Gal alpha 1->6D-Glucose + H2O <=> D-Galactose + Melibiose (R05549, EC 3.2.1.22). Catalysed by alpha-galactosidase: galA, DYGSA30_46380.
  D-Glucose 1-phosphate <=> UDP-glucose. UTP + D-Glucose 1-phosphate <=> Diphosphate + UDP-glucose (R00289, EC 2.7.7.9). Catalysed by UTP--glucose-1-phosphate uridylyltransferase: galU (DYGSA30_34420).
  D-Glucose 1-phosphate <=> alpha-D-Glucose 6-phosphate (R00959, EC 5.4.2.2). Catalysed by phosphoglucomutase: DYGSA30_32410; phosphomannomutase / phosphoglucomutase: DYGSA30_09720, xanA (DYGSA30_16440).
  3-beta-D-Galactosyl-sn-glycerol <=> Glycerol + D-Galactose. 3-beta-D-Galactosyl-sn-glycerol + H2O <=> D-Galactose + Glycerol (R01104, EC 3.2.1.22). Catalysed by alpha-galactosidase: galA, DYGSA30_46380.
  Epimelibiose <=> D-Mannose + D-Galactose. Epimelibiose + H2O <=> D-Mannose + D-Galactose (R01329, EC 3.2.1.22). Catalysed by alpha-galactosidase: galA, DYGSA30_46380.
  Melibiitol <=> D-Sorbitol + D-Galactose. Melibiitol + H2O <=> D-Sorbitol + D-Galactose (R02926, EC 3.2.1.22). Catalysed by alpha-galactosidase: galA, DYGSA30_46380.
  D-Galactosamine 6-phosphate => D-Tagatose 6-phosphate. D-Galactosamine 6-phosphate + H2O <=> D-Tagatose 6-phosphate + Ammonia (R08365, EC 3.5.99.-). Catalysed by D-galactosamine 6-phosphate deaminase/isomerase: agaS (DYGSA30_21700).

## Modules complete in this genome
  Galactonate degradation, De Ley-Doudoroff pathway, galactonate => glycerate-3P (M00552)
